Pathway: Monobactam biosynthesis - Lysobacter sp. TY2-98
KEGG pathway lyt00261
Organism: Lysobacter sp. TY2-98 (Prokaryotes > Bacteria > other Gammaproteobacteria > Lysobacter)
The steps and any description are KEGG's general ones. This genome's genes are matched to them by orthology.
Class: Metabolism > Biosynthesis of other secondary metabolites

Monobactams are beta-lactam antibiotics containing a monocyclic beta-lactam nucleus, which is structurally different from penicillin and cephalosporin core structures with another fused ring. This diagram shows biosynthesis of nocardicin A, a naturally occurring monobactam, via the pentapeptide formed by condensation of L-4-hydroxyphenylglycine (L-pHPG), L-arginine and L-serine. Other naturally occurring monobactams are also shown but the biosynthetic pathway is not yet fully characterized. Sulfazecin and other 3-aminomonobactamic acid derivatives are derived from serine or threonine, and tabtoxinine-beta-lactam is a phytotoxin. Aztreonam, a synthetic monobactam originally isolated as SQ 26,180 from Chromobacterium violaceum, is the first clinically used monobactam.

Reactions
* L-Aspartate => 4-Phospho-L-aspartate. ATP + L-Aspartate <=> ADP + 4-Phospho-L-aspartate (R00480, EC 2.7.2.4). Catalysed by bifunctional diaminopimelate decarboxylase / aspartate kinase: DWG18_03445.
* Sulfate => Adenylyl sulfate. ATP + Sulfate <=> Diphosphate + Adenylyl sulfate (R00529, EC 2.7.7.4). Catalysed by bifunctional enzyme CysN/CysC: DWG18_03315; sulfate adenylyltransferase subunit 2: DWG18_03310.
* Pyruvate + L-Aspartate 4-semialdehyde => (2S,4S)-4-Hydroxy-2,3,4,5-tetrahydrodipicolinate. L-Aspartate 4-semialdehyde + Pyruvate <=> (2S,4S)-4-Hydroxy-2,3,4,5-tetrahydrodipicolinate + H2O (R10147, EC 4.3.3.7). Catalysed by 4-hydroxy-tetrahydrodipicolinate synthase: DWG18_06485.

Other genes on the map
* DWG18_06270: aspartate-semialdehyde dehydrogenase [K00133; EC 1.2.1.11]
